Nitrogen metabolism - Sporomusa termitida
KEGG pathway sted00910
Organism: Sporomusa termitida (Prokaryotes > Bacteria > other Bacillota > Sporomusa)
Projected from a reference pathway through KEGG orthologs, so not all of it need apply to this organism.
Class: Metabolism > Energy metabolism

Reactions:
* Nitrogen => Ammonia. 16 ATP + Nitrogen + 8 Reduced ferredoxin + 8 H+ + 16 H2O <=> 16 Orthophosphate + 16 ADP + 8 Oxidized ferredoxin + 2 Ammonia + Hydrogen (R05185, EC 1.18.6.1). Catalysed by nitrogenase delta subunit: anfG (SPTER_11590); nitrogenase molybdenum-iron protein alpha chain: nifD_1 (SPTER_05290), bchN_1 (SPTER_05380), bchB_3 (SPTER_05600), nifD_2 (SPTER_05770), bchN_2 (SPTER_05800), bchN_3 (SPTER_06310), anfD (SPTER_11580), bchB_6 (SPTER_25470), nifD_4 (SPTER_42630); nitrogenase iron protein NifH: nifH1_1 (SPTER_03570), nifH1_2 (SPTER_06460), nifH1_3 (SPTER_11570), nifH1_4 (SPTER_41130), nifH1_5 (SPTER_42660), nifH1_6 (SPTER_48950); nitrogenase molybdenum-iron protein beta chain: chlB (SPTER_05300), nifK_1 (SPTER_05370), nifK_2 (SPTER_05610), anfK_1 (SPTER_05760), nifK_3 (SPTER_05810), bchB_4 (SPTER_06320), anfK_2 (SPTER_11600), nifK_5 (SPTER_42620).
* Carbamoyl phosphate => Carbamate. ATP + Carbamate <=> ADP + Carbamoyl phosphate (R01395, EC 2.7.2.2). Catalysed by carbamate kinase: arcC1_1 (SPTER_11490), arcC1_2 (SPTER_36220).
* Ammonia => L-Glutamine. ATP + L-Glutamate + Ammonia <=> ADP + Orthophosphate + L-Glutamine (R00253, EC 6.3.1.2). Catalysed by glutamine synthetase: SPTER_22430, glnA (SPTER_22440).
* L-Glutamate <=> Ammonia. L-Glutamate + NAD+ + H2O <=> 2-Oxoglutarate + Ammonia + NADH + H+ (R00243, EC 1.4.1.2). Catalysed by glutamate dehydrogenase: gdhA (SPTER_35660).
* L-Glutamate <=> Ammonia. L-Glutamate + NADP+ + H2O <=> 2-Oxoglutarate + Ammonia + NADPH + H+ (R00248, EC 1.4.1.13). Catalysed by glutamate synthase (NADPH) large chain: SPTER_45400; glutamate synthase (NADPH) small chain: gltD (SPTER_47880).
* L-Glutamine => L-Glutamate. 2 L-Glutamate + NADP+ <=> L-Glutamine + 2-Oxoglutarate + NADPH + H+ (R00114, EC 1.4.1.13). Catalysed by glutamate synthase (NADPH) large chain: SPTER_45400; glutamate synthase (NADPH) small chain: gltD.
* CO2 => HCO3-. HCO3- + H+ <=> CO2 + H2O (R10092, EC 4.2.1.1). Catalysed by carbonic anhydrase: cynT (SPTER_09340), mtcA1 (SPTER_36940).
* Hydroxylamine => Ammonia. Ammonia + NAD+ + H2O <=> Hydroxylamine + NADH + H+ (R00143, EC 1.7.99.1). Catalysed by hydroxylamine reductase: hcp (SPTER_23210).

Modules complete in this genome:
* Nitrogen fixation, nitrogen => ammonia (M00175)
